L-valine biosynthesis in Granulicella rosea

Class: Amino-acid biosynthesis. Proteins placed by automatic annotation (unreviewed entries).

Sub-pathway: L-valine from pyruvate
Step 1 of 4: acetolactate synthase (EC 2.2.1.6). Genes: SAMN05421770_11118 (A0A239M9N0), SAMN05421770_11120 (A0A239MBR2)
  2 pyruvate + H(+) = (2S)-2-acetolactate + CO2 [RHEA:25249]
Step 2 of 4: ketol-acid reductoisomerase (NADP(+)) (EC 1.1.1.86); ketol-acid reductoisomerase [NAD(P)(+)] (EC 1.1.1.383). Genes: ilvC (SAMN05421770_11122, A0A239M9T0)
  (2R)-2,3-dihydroxy-3-methylbutanoate + NADP(+) = (2S)-2-acetolactate + NADPH + H(+) [RHEA:22068]
  (2R,3R)-2,3-dihydroxy-3-methylpentanoate + NADP(+) = (S)-2-ethyl-2-hydroxy-3-oxobutanoate + NADPH + H(+) [RHEA:13493]
Step 3 of 4: dihydroxy-acid dehydratase (EC 4.2.1.9). Genes: ilvD (SAMN05421770_11116, A0A239M9W2)
  (2R)-2,3-dihydroxy-3-methylbutanoate = 3-methyl-2-oxobutanoate + H2O [RHEA:24809]
  (2R,3R)-2,3-dihydroxy-3-methylpentanoate = (S)-3-methyl-2-oxopentanoate + H2O [RHEA:27694]
Step 4 of 4: branched-chain-amino-acid transaminase (EC 2.6.1.42). Genes: ilvE (SAMN05421770_106229, A0A239L981)
  L-isoleucine + 2-oxoglutarate = (S)-3-methyl-2-oxopentanoate + L-glutamate [RHEA:24801]
  L-valine + 2-oxoglutarate = 3-methyl-2-oxobutanoate + L-glutamate [RHEA:24813]
  L-leucine + 2-oxoglutarate = 4-methyl-2-oxopentanoate + L-glutamate [RHEA:18321]
